Organism: Arabidopsis lyrata
Source: PlantRegMap
Method: promoter scan with the factor's binding motif, no further support

Genes with the motif in their promoter (264):
312525, 312599, 313123, 313993, 314242, 314445, 316194, 316527, 323006, 323073, 324953, 325507, 326514, 327556, 330471, 333410, 334956, 336757, 338322, 347008, 347167, 349540, 350922, 352245, 352555,
353102, 356188, 356189, 356293, 356437, 470286, 470488, 470494, 471477, 471861, 472189, 472463, 472478, 472552, 472739, 473051, 473074, 473075, 473461, 474170, 474173, 474186, 474385, 474512, 474686,
474763, 475086, 475088, 475251, 475300, 475312, 475318, 475731, 475833, 475883, 476061, 476315, 476523, 476606, 476631, 476912, 476914, 477201, 477490, 477696, 477841, 477952, 477983, 478284, 478539,
478581, 479923, 480016, 480039, 480056, 480374, 480832, 480833, 481804, 482366, 482561, 482955, 483030, 483062, 483991, 484201, 484339, 484472, 484492, 484770, 485071, 485431, 485557, 485794, 485844,
486132, 486208, 486776, 486924, 486983, 486984, 487064, 487100, 487124, 487170, 487347, 487551, 487680, 487690, 487791, 487858, 488410, 488495, 488581, 488585, 489151, 489375, 489762, 489959, 490032,
490324, 490334, 490898, 491157, 491753, 492755, 494096, 494121, 494218, 495325, 495630, 495875, 496045, 496947, 497343, 497414, 887593, 887870, 888008, 888791, 891182, 891992, 892707, 895326, 895371,
895482, 895873, 896891, 897017, 897059, 897291, 897722, 898687, 898691, 899645, 899926, 901070, 901651, 902523, 904386, 907180, 908083, 908471, 908853, 910864, 911175, 914444, 914645, 916257, 916746,
918617, 919226, 919769, 920240, 920571, 921244, 921531, 921906, 922313, 922793, 922994, 923881, 923937, 924243, 925046, 925216, 925674, 925690, 925710, 927253, 928171, 928172, 928954, 929218, 929248,
929436, 929660, 930410, 930808, 931296, 931363, 931437, 933473, 933819, 934020, 934224, 934955, 935298, 935766, 936036, 936051, 936070, 936269, 936534, 936727, 937014, 937417, 937667, 937931, 938068,
938158, 938656, 938922, 939034, 939170, 939262, 939618, 939919, 940349, 941132, 941620, 941621, 941819, 942245, 942300, 943442, 943750, 943990, 944125, 944785, 944897, 946067, 946367, 946602, 947314,
947731, 948060, 948554, 948849, 949072, 949648, 950332, 951580, 951679, 952093, 952123, 952201, 952342, 952630

Regulon: 493462 targets
